L-valine biosynthesis in Pedobacter cryotolerans

Class: Amino-acid biosynthesis. Proteins placed by automatic annotation (unreviewed entries).

Sub-pathway: L-valine from pyruvate
Step 1 of 4: acetolactate synthase (EC 2.2.1.6). Genes: ilvB (FA045_16015, A0A4U1BYB0), ilvN (FA045_16010, A0A4U1C080)
  2 pyruvate + H(+) = (2S)-2-acetolactate + CO2 [RHEA:25249]
Step 2 of 4: ketol-acid reductoisomerase (NADP(+)) (EC 1.1.1.86); ketol-acid reductoisomerase [NAD(P)(+)] (EC 1.1.1.383). Genes: ilvC (FA045_16005, A0A4U1BY19)
  (2R)-2,3-dihydroxy-3-methylbutanoate + NADP(+) = (2S)-2-acetolactate + NADPH + H(+) [RHEA:22068]
  (2R,3R)-2,3-dihydroxy-3-methylpentanoate + NADP(+) = (S)-2-ethyl-2-hydroxy-3-oxobutanoate + NADPH + H(+) [RHEA:13493]
Step 3 of 4: dihydroxy-acid dehydratase (EC 4.2.1.9). Genes: ilvD (FA045_16025, A0A4U1C0S0)
  (2R)-2,3-dihydroxy-3-methylbutanoate = 3-methyl-2-oxobutanoate + H2O [RHEA:24809]
  (2R,3R)-2,3-dihydroxy-3-methylpentanoate = (S)-3-methyl-2-oxopentanoate + H2O [RHEA:27694]
Step 4 of 4: branched-chain-amino-acid transaminase (EC 2.6.1.42). Genes: ilvE (FA045_16030, A0A4U1C2R1), FA045_02155 (A0A4V6WN16)
  L-valine + 2-oxoglutarate = 3-methyl-2-oxobutanoate + L-glutamate [RHEA:24813]
  L-isoleucine + 2-oxoglutarate = (S)-3-methyl-2-oxopentanoate + L-glutamate [RHEA:24801]
  L-leucine + 2-oxoglutarate = 4-methyl-2-oxopentanoate + L-glutamate [RHEA:18321]
